Amino Acid Metabolism in Solimonas aquatica DSM 25927
Subsystem of EMBL GEMs Solimonas aquatica DSM 25927, a genome-scale metabolic model of Solimonas aquatica DSM 25927. It holds 3 reactions and 3 genes.
The model file names no subsystems; reactions are grouped by the subsystem or pathway that their identifiers have in BiGG, VMH, KEGG or MetaCyc, so a group may be only a fragment of its pathway.

- L-Alanine + H2O + NAD+ → H+ + NADH + Ammonium + Pyruvate in the cytosol. L-alanine dehydrogenase (EC 1.4.1.1), encoded by WP_093288537.1.
- N2-Acetyl-L-ornithine + L-Glutamate ⇌ N-Acetyl-L-glutamate + Ornithine in the cytosol. Ornithine transacetylase (EC 2.3.1.35), encoded by WP_093285448.1.
- L-Homoserine + O-Phospho-L-serine → O-Phospho-L-homoserine + L-Serine in the cytosol. Phosphoserine:homoserine phosphotransferase, encoded by WP_093285474.1.